Fatty acid biosynthesis in Campylobacter geochelonis

Class: Lipid metabolism. Proteins placed by automatic annotation (unreviewed entries).

Member: enoyl-[acyl-carrier-protein] reductase (NADH) (EC 1.3.1.9). Genes: fabI (ERS672216_00851, A0A128EET3)
  a 2,3-saturated acyl-[ACP] + NAD(+) = a (2E)-enoyl-[ACP] + NADH + H(+) [RHEA:10240]
Member: beta-ketoacyl-[acyl-carrier-protein] synthase III (EC 2.3.1.180). Genes: fabH (ERS672216_00083, A0A128EA41)
  malonyl-[ACP] + acetyl-CoA + H(+) = 3-oxobutanoyl-[ACP] + CO2 + CoA [RHEA:12080]
Member: 3-oxoacyl-[acyl-carrier-protein] reductase (EC 1.1.1.100). Genes: fabG_2 (ERS672216_01121, A0A128EHT6)
  a (3R)-hydroxyacyl-[ACP] + NADP(+) = a 3-oxoacyl-[ACP] + NADPH + H(+) [RHEA:17397]
Member: beta-ketoacyl-[acyl-carrier-protein] synthase I (EC 2.3.1.41); beta-ketoacyl-[acyl-carrier-protein] synthase II (EC 2.3.1.179). Genes: fabF_2 (ERS672216_01123, A0A128EHR0)
  a fatty acyl-[ACP] + malonyl-[ACP] + H(+) = a 3-oxoacyl-[ACP] + holo-[ACP] + CO2 [RHEA:22836]
  (9Z)-hexadecenoyl-[ACP] + malonyl-[ACP] + H(+) = 3-oxo-(11Z)-octadecenoyl-[ACP] + holo-[ACP] + CO2 [RHEA:55040]
Other members. Genes: accB (ERS672216_00547, A0A128EEZ3), acpP_2 (ERS672216_01122, A0A128EPS5)
